MapMan bin: Multi-process regulation > Rop-GTPase regulatory system > RopGEF guanine nucleotide exchange factor activities
Species: Digitaria exilis
Database: MapMan bin assignment (PLAZA 5.0)
Identifier: 27.4.3
Parent bin: Multi-process regulation > Rop-GTPase regulatory system
Child terms with annotated genes: Multi-process regulation > Rop-GTPase regulatory system > RopGEF guanine nucleotide exchange factor activities > exchange factor (PRONE) (22); Multi-process regulation > Rop-GTPase regulatory system > RopGEF guanine nucleotide exchange factor activities > exchange factor (DHR2) (2); Multi-process regulation > Rop-GTPase regulatory system > RopGEF guanine nucleotide exchange factor activities > exchange factor (SWAP70) (1)

Multi-process regulation > Rop-GTPase regulatory system > RopGEF guanine nucleotide exchange factor activities > exchange factor (PRONE) (22):
Dexi1A01G0011770, Dexi1A01G0024400, Dexi1B01G0011200, Dexi1B01G0023450, Dexi2A01G0024840, Dexi2A01G0026710, Dexi2B01G0023520, Dexi2B01G0025370, Dexi3A01G0022080, Dexi3B01G0016920, Dexi3B01G0022790, Dexi5A01G0023060, Dexi5A01G0027650, Dexi5A01G0032550, Dexi5B01G0023330, Dexi5B01G0027850, Dexi5B01G0032690, Dexi7A01G0015270, Dexi7B01G0016040, Dexi9A01G0029540, Dexi9B01G0028430, DexiUA01G0022670

Multi-process regulation > Rop-GTPase regulatory system > RopGEF guanine nucleotide exchange factor activities > exchange factor (DHR2) (2):
- Dexi9A01G0036950
- Dexi9B01G0035780

Multi-process regulation > Rop-GTPase regulatory system > RopGEF guanine nucleotide exchange factor activities > exchange factor (SWAP70) (1):
Dexi9B01G0014410
